Organism: Streptomonospora litoralis M2, genome GCF_004323735.1 (Actinomycetota); 9 of 11 orthologous groups of one pathway present.

- Cdd, Cytidine deaminase (COG0295; EC 3.5.4.5): EKD16_RS06945 (WP_242677397.1, 132 aa)
- SsnA, Cytosine deaminase (COG0402; EC 3.5.4.1): EKD16_RS05850 (WP_242677251.1, 439 aa), EKD16_RS13420 (WP_131098695.1, 451 aa), EKD16_RS15485 (WP_131099039.1, 493 aa), EKD16_RS15895 (WP_131099105.1, 481 aa)
- Upp, Uracil phosphoribosyltransferase (COG0035; EC 2.4.2.9): EKD16_RS24270 (WP_131101750.1, 213 aa)
- PyrR, Uracil phosphoribosyltransferase (COG2065; EC 2.4.2.9): EKD16_RS09945 (WP_165498543.1, 212 aa)
- Udk, Uridine kinase (COG0572; EC 2.7.1.48): EKD16_RS14320 (WP_242676972.1, 205 aa)
- DeoA, Thymidine phosphorylase (COG0213; EC 2.4.2.4): EKD16_RS06940 (WP_131097624.1, 423 aa)
- NrdB, Ribonucleotide reductase beta subunit (COG0208; EC 1.17.4.1): EKD16_RS02180 (WP_131096842.1, 329 aa)
- NrdA, Ribonucleotide reductase alpha subunit (COG0209; EC 1.17.4.1): EKD16_RS17220 (WP_131099319.1, 1738 aa)
- URH1, Pyrimidine-specific ribonucleoside hydrolase (COG1957; EC 3.2.2.8): EKD16_RS02870 (WP_131096964.1, 310 aa)
Not found in this genome: Tdk (COG1435), Udp (COG2820)

Pathway or system: Pyrimidine salvage.
